Organism: Mus musculus (translated from human by orthology)

Regulation collected from pathway and interaction resources:
- Ar (Androgen receptor) regulates transcription of [this gene product] [HTRIdb; PMID 20610535]
- Myc (Myc proto-oncogene protein) induces transcription of [this gene product] [DoRothEA-A, HTRI, HTRIdb, RegNetwork, TRED, DoRothEA confidence A; PMID 12747840]
- Binding partners, no direction known: [this gene product] [DIP, IntAct; PMID 16084386, 12374855]

Target: Acyp2
Identifier: P56375
Protein name: Acylphosphatase-2